# External stimuli response > light > UV-A/blue light > phototropin-mediated photoperception

Organism: Lupinus albus
Source: MapMan bin assignment (PLAZA 5.0)

External stimuli response > light > UV-A/blue light > phototropin-mediated photoperception > phototropin photoreceptor (2):
- Lalb_Chr24g0394331
- Lalb_Chr05g0229041

External stimuli response > light > UV-A/blue light > phototropin-mediated photoperception > regulator kinase (BLUS) (1):
- Lalb_Chr24g0396431

External stimuli response > light > UV-A/blue light > phototropin-mediated photoperception > phototropin signalling factor (PKS) (5):
Lalb_Chr09g0329321, Lalb_Chr17g0340621, Lalb_Chr05g0220401, Lalb_Chr10g0098231, Lalb_Chr22g0358291

External stimuli response > light > UV-A/blue light > phototropin-mediated photoperception > phototropin signalling factor (RPT2) (2):
- Lalb_Chr04g0251661
- Lalb_Chr17g0345671

Identifier: 26.1.2.2
Parent bin: External stimuli response > light > UV-A/blue light
Child terms with annotated genes: External stimuli response > light > UV-A/blue light > phototropin-mediated photoperception > phototropin photoreceptor (2); External stimuli response > light > UV-A/blue light > phototropin-mediated photoperception > regulator kinase (BLUS) (1); External stimuli response > light > UV-A/blue light > phototropin-mediated photoperception > phototropin signalling factor (PKS) (5); External stimuli response > light > UV-A/blue light > phototropin-mediated photoperception > phototropin signalling factor (RPT2) (2)
